Phosphatidylethanolamine biosynthesis in Methylophaga frappieri

Class: Phospholipid metabolism. Proteins placed by automatic annotation (unreviewed entries).

Sub-pathway: phosphatidylethanolamine from CDP-diacylglycerol
Step 2 of 2: phosphatidylserine decarboxylase (EC 4.1.1.65). Genes: psd (Q7C_1251, I1YHK8)
  a 1,2-diacyl-sn-glycero-3-phospho-L-serine + H(+) = a 1,2-diacyl-sn-glycero-3-phosphoethanolamine + CO2 [RHEA:20828]
